A KEGG organism pathway
Organism: Halanaeroarchaeum sulfurireducens HSR2 (Prokaryotes > Archaea > Methanobacteriota > Halanaeroarchaeum)
Derived from the reference map by orthology, which does not show that the pathway is active here.

Reaction sequence 1:
(1) L-Glutamate => L-Glutamyl 5-phosphate. ATP + L-Glutamate <=> ADP + L-Glutamyl 5-phosphate (R00239, EC 2.7.2.11). Catalysed by glutamate 5-kinase: proB (HLASF_1384).
(2) L-Glutamyl 5-phosphate => L-Glutamate 5-semialdehyde. L-Glutamate 5-semialdehyde + Orthophosphate + NADP+ <=> L-Glutamyl 5-phosphate + NADPH + H+ (R03313, EC 1.2.1.41). Catalysed by glutamate-5-semialdehyde dehydrogenase: proA (HLASF_1385).
(3) L-Glutamate 5-semialdehyde <=> (S)-1-Pyrroline-5-carboxylate. L-Glutamate 5-semialdehyde <=> (S)-1-Pyrroline-5-carboxylate + H2O (R03314). Non-enzymatic.
(4) (S)-1-Pyrroline-5-carboxylate <=> L-Proline. L-Proline + NADP+ <=> (S)-1-Pyrroline-5-carboxylate + NADPH + H+ (R01251, EC 1.5.1.2). Catalysed by pyrroline-5-carboxylate reductase: proC (HLASF_1383).

Reaction sequence 2 (genes listed for only part of it):
(1) L-Ornithine <=> L-Glutamate 5-semialdehyde. Reaction R00667. No gene is listed for this step.
(2) L-Glutamate 5-semialdehyde <=> (S)-1-Pyrroline-5-carboxylate. L-Glutamate 5-semialdehyde <=> (S)-1-Pyrroline-5-carboxylate + H2O (R03314). Non-enzymatic.
(3) (S)-1-Pyrroline-5-carboxylate <=> L-Proline. L-Proline + NAD+ <=> (S)-1-Pyrroline-5-carboxylate + NADH + H+ (R01248, EC 1.5.1.2). Catalysed by pyrroline-5-carboxylate reductase: proC. Alternatively: Reaction R01251 (proC), as in step 4 of reaction sequence 1.
(4) L-Proline => (S)-1-Pyrroline-5-carboxylate. L-Proline + Quinone <=> (S)-1-Pyrroline-5-carboxylate + Hydroquinone (R01253, EC 1.5.5.2). Catalysed by proline dehydrogenase: putA (HLASF_1814).

Reaction sequence 3 (genes listed for only part of it):
(1) L-Arginine => Agmatine. L-Arginine <=> Agmatine + CO2 (R00566, EC 4.1.1.19). Catalysed by arginine decarboxylase: HLASF_0171.
(2) Agmatine => Putrescine. Agmatine + H2O <=> Putrescine + Urea (R01157, EC 3.5.3.11). Catalysed by agmatinase: speB (HLASF_1841).
(3) New starting compound: S-Adenosyl-L-methionine => S-Adenosylmethioninamine. Reaction R00178. No gene is listed for this step.
(4) S-Adenosylmethioninamine + Putrescine => Spermidine. Reaction R01920. No gene is listed for this step.

Further reactions:
* Creatinine <=> Creatine. Creatinine + H2O <=> Creatine (R01884, EC 3.5.2.10). Catalysed by creatinine amidohydrolase: HLASF_0488.
* L-1-Pyrroline-3-hydroxy-5-carboxylate => Hydroxyproline. Hydroxyproline + NAD+ <=> L-1-Pyrroline-3-hydroxy-5-carboxylate + NADH + H+ (R03291, EC 1.5.1.2). Catalysed by pyrroline-5-carboxylate reductase: proC.
* L-1-Pyrroline-3-hydroxy-5-carboxylate => Hydroxyproline. Hydroxyproline + NADP+ <=> L-1-Pyrroline-3-hydroxy-5-carboxylate + NADPH + H+ (R03293, EC 1.5.1.2). Catalysed by pyrroline-5-carboxylate reductase: proC.
* L-erythro-4-Hydroxyglutamate => (4R)-4-Hydroxy-2-oxoglutarate. L-erythro-4-Hydroxyglutamate + 2-Oxoglutarate <=> (4R)-4-Hydroxy-2-oxoglutarate + L-Glutamate (R05052, EC 2.6.1.1). Catalysed by aspartate aminotransferase: aspC3 (HLASF_0759), aspC4 (HLASF_1241).

The pathway described above: Arginine and proline metabolism - Halanaeroarchaeum sulfurireducens HSR2
KEGG pathway hsu00330
Class: Metabolism > Amino acid metabolism

Modules complete in this genome:
* Proline biosynthesis, glutamate => proline (M00015)
